Organism: Pseudomonas endophytica. Proteins placed by automatic annotation (unreviewed entries).

Member: thymidylate synthase (EC 2.1.1.45). Genes: thyA (AQS70_19595, A0A0Q0T5H2)
  dUMP + (6R)-5,10-methylene-5,6,7,8-tetrahydrofolate = 7,8-dihydrofolate + dTMP [RHEA:12104]

Pathway: dTTP biosynthesis (pyrimidine metabolism) in Pseudomonas endophytica.
